# Frem2
Organism: Rattus norvegicus (translated from human by orthology)
Identifier: D3ZG74

Regulation collected from pathway and interaction resources:
- Foxp3 regulates transcription of Frem2 [HTRIdb; PMID 20554955]
- Tfap2c induces transcription of Frem2 [ENCODE-distal, IntAct, PAZAR, DoRothEA confidence A; PMID 24835590]